Pentose and glucuronate interconversions in Lentilactobacillus otakiensis DSM 19908 = JCM 15040
Subsystem of Lactobacillus otakiensis DSM 19908 = JCM 15040 (Tjmoutinho/Lactobacillus), a genome-scale metabolic model of Lentilactobacillus otakiensis DSM 19908 = JCM 15040. It holds 13 reactions and 22 genes.
The model file names no subsystems; reactions are grouped by the subsystem or pathway that their identifiers have in BiGG, VMH, KEGG or MetaCyc, so a group may be only a fragment of its pathway.

reaction | equation | compartment | EC | gene rule | PMID
ATP:D-ribulose 5-phosphotransferase | ATP + D-Ribulose ⇌ ADP + H+ + D-Ribulose5-phosphate | cytosol | 2.7.1.16, 2.7.1.47 | 1423780_._4_._peg_._422 or 1423780_._4_._peg_._331 | -
D-xylose aldose-ketose-isomerase | Xylose ⇌ D-Lyxulose | cytosol | 5.3.1.5 | 1423780_._4_._peg_._132 | -
ATP:D-xylulose 5-phosphotransferase | ATP + D-Lyxulose ⇌ ADP + H+ + D-Xylulose5-phosphate | cytosol | 2.7.1.17 | 1423780_._4_._peg_._1864 or 1423780_._4_._peg_._462 | -
L-ribulose-5-phosphate 4-epimerase | L-ribulose-5-phosphate ⇌ D-Xylulose5-phosphate | cytosol | 5.1.3.4 | 1423780_._4_._peg_._1866 or 1423780_._4_._peg_._2317 or 1423780_._4_._peg_._421 | -
UTP:alpha-D-glucose-1-phosphate uridylyltransferase | UTP + Glucose-1-phosphate ⇌ PPi + UDP-glucose | cytosol | 2.7.7.9 | 1423780_._4_._peg_._1538 or 1423780_._4_._peg_._1644 | -
D-Galacturonate aldose-ketose-isomerase | D-Galacturonate ⇌ D-Tagaturonate | cytosol | 5.3.1.12 | 1423780_._4_._peg_._2165 | -
D-Mannonate:NAD+ 5-oxidoreductase | NAD + D-Mannonate ⇌ NADH + H+ + D-Fructuronate | cytosol | 1.1.1.57 | 1423780_._4_._peg_._2163 or 1423780_._4_._peg_._2164 | -
D-glucuronate aldose-ketose-isomerase | Glucuronate ⇌ D-Fructuronate | cytosol | 5.3.1.12 | 1423780_._4_._peg_._2165 | -
L-Arabitol:NADP+ 1-oxidoreductase | NADP + L-Lyxitol ⇌ NADPH + H+ + L-Arabinose | cytosol | 1.1.1.21 | 1423780_._4_._peg_._2117 or 1423780_._4_._peg_._2175 or 1423780_._4_._peg_._334 or 1423780_._4_._peg_._432 or 1423780_._4_._peg_._455 | -
L-Arabinose aldose-ketose-isomerase | L-Arabinose ⇌ L-Ribulose | cytosol | 5.3.1.4 | 1423780_._4_._peg_._2173 | -
ATP:L-ribulose 5-phosphotransferase | ATP + L-Ribulose ⇌ ADP + H+ + L-ribulose-5-phosphate | cytosol | 2.7.1.16 | 1423780_._4_._peg_._422 | -
D-mannonate hydro-lyase | D-Mannonate → H2O + 2-keto-3-deoxygluconate | cytosol | 4.2.1.8 | 1423780_._4_._peg_._219 | -
L-xylulose 1-phosphate glycolaldehyde-lyase (glycerone-phosphate-forming) | L-Xylulose 1-phosphate ⇌ Glycerone-phosphate + Glycolaldehyde | cytosol | 4.1.2.19 | 1423780_._4_._peg_._2132 or 1423780_._4_._peg_._2285 | -

Genes: 1423780_._4_._peg_._1864, 1423780_._4_._peg_._462, 1423780_._4_._peg_._1866, 1423780_._4_._peg_._2317, 1423780_._4_._peg_._421, 1423780_._4_._peg_._422, 1423780_._4_._peg_._331, 1423780_._4_._peg_._2173, 1423780_._4_._peg_._132, 1423780_._4_._peg_._1538, 1423780_._4_._peg_._1644, 1423780_._4_._peg_._2165, 1423780_._4_._peg_._2163, 1423780_._4_._peg_._2164, 1423780_._4_._peg_._2117, 1423780_._4_._peg_._2175, 1423780_._4_._peg_._334, 1423780_._4_._peg_._432, 1423780_._4_._peg_._455, 1423780_._4_._peg_._219, 1423780_._4_._peg_._2132, 1423780_._4_._peg_._2285